# Nitrogen metabolism - Candidatus Velamenicoccus archaeovorus
KEGG pathway vai00910
Organism: Candidatus Velamenicoccus archaeovorus (Prokaryotes > Bacteria > Omnitrophota > Velamenicoccus)
Projected from a reference pathway through KEGG orthologs, so not all of it need apply to this organism.
Only part of this genome's gene assignments is listed here.
Class: Metabolism > Energy metabolism

[Reactions]
Ammonia => L-Glutamine. ATP + L-Glutamate + Ammonia <=> ADP + Orthophosphate + L-Glutamine (R00253, EC 6.3.1.2). Catalysed by glutamine synthetase: BU251_06845.
L-Glutamine => L-Glutamate. 2 L-Glutamate + 2 Oxidized ferredoxin <=> L-Glutamine + 2-Oxoglutarate + 2 Reduced ferredoxin + 2 H+ (R00021, EC 1.4.7.1). Catalysed by glutamate synthase (ferredoxin): BU251_06815.
L-Glutamate <=> Ammonia. L-Glutamate + NADP+ + H2O <=> 2-Oxoglutarate + Ammonia + NADPH + H+ (R00248, EC 1.4.1.13, 1.4.1.4). Catalysed by glutamate dehydrogenase (NADP+): BU251_01730; glutamate synthase (NADPH) small chain: BU251_01725, gltD (BU251_06810).
L-Glutamine => L-Glutamate. 2 L-Glutamate + NADP+ <=> L-Glutamine + 2-Oxoglutarate + NADPH + H+ (R00114, EC 1.4.1.13). Catalysed by glutamate synthase (NADPH) small chain: BU251_01725, gltD.
Hydroxylamine => Ammonia. Ammonia + NAD+ + H2O <=> Hydroxylamine + NADH + H+ (R00143, EC 1.7.99.1). Catalysed by hydroxylamine reductase: BU251_06240.
